# Carotenoid biosynthesis - Salinimicrobium sp. 3283s
KEGG pathway sazs00906
Organism: Salinimicrobium sp. 3283s (Prokaryotes > Bacteria > Bacteroidota > Salinimicrobium)
The steps and any description are KEGG's general ones. This genome's genes are matched to them by orthology.
Only part of this genome's gene assignments is listed here.
Class: Metabolism > Metabolism of terpenoids and polyketides

[Reactions]
- 15-cis-Phytoene => all-trans-Phytofluene. 15-cis-Phytoene + Acceptor <=> all-trans-Phytofluene + Reduced acceptor (R09692, EC 1.3.99.28, 1.3.99.29, 1.3.99.31). Catalysed by phytoene desaturase: crtI (VS868_02675).
- all-trans-Phytofluene => all-trans-zeta-Carotene. all-trans-Phytofluene + Acceptor <=> all-trans-zeta-Carotene + Reduced acceptor (R04787, EC 1.3.99.28, 1.3.99.29, 1.3.99.31). Catalysed by phytoene desaturase: crtI.
- all-trans-zeta-Carotene => all-trans-Neurosporene. all-trans-zeta-Carotene + Reduced acceptor + Oxygen <=> all-trans-Neurosporene + 2 H2O + Acceptor (R04798, EC 1.3.99.26, 1.3.99.28, 1.3.99.31). Catalysed by phytoene desaturase: crtI.
- all-trans-Neurosporene => Lycopene. all-trans-Neurosporene + Reduced acceptor + Oxygen <=> Lycopene + Acceptor + 2 H2O (R04800, EC 1.3.99.26, 1.3.99.31). Catalysed by phytoene desaturase: crtI.
